MapMan bin: RNA processing > pre-mRNA splicing > U2-type-intron-specific major spliceosome > U2 small nuclear ribonucleoprotein particle (snRNP)
Species: Brachypodium distachyon
Database: MapMan bin assignment (PLAZA 5.0)
Identifier: 16.2.1.2
Parent bin: RNA processing > pre-mRNA splicing > U2-type-intron-specific major spliceosome
Child terms with annotated genes: RNA processing > pre-mRNA splicing > U2-type-intron-specific major spliceosome > U2 small nuclear ribonucleoprotein particle (snRNP) > protein factor (U2A) (1); RNA processing > pre-mRNA splicing > U2-type-intron-specific major spliceosome > U2 small nuclear ribonucleoprotein particle (snRNP) > snRNP-associated protein (SR140) (2); RNA processing > pre-mRNA splicing > U2-type-intron-specific major spliceosome > U2 small nuclear ribonucleoprotein particle (snRNP) > U2AF pre-RNA splicing auxiliary factor heterodimer (6); RNA processing > pre-mRNA splicing > U2-type-intron-specific major spliceosome > U2 small nuclear ribonucleoprotein particle (snRNP) > protein factor (U2B) (1); RNA processing > pre-mRNA splicing > U2-type-intron-specific major spliceosome > U2 small nuclear ribonucleoprotein particle (snRNP) > splicing factor 3A complex (3); RNA processing > pre-mRNA splicing > U2-type-intron-specific major spliceosome > U2 small nuclear ribonucleoprotein particle (snRNP) > splicing factor 3B complex (8); RNA processing > pre-mRNA splicing > U2-type-intron-specific major spliceosome > U2 small nuclear ribonucleoprotein particle (snRNP) > pre-mRNA splicing factor (PHF5) (2); RNA processing > pre-mRNA splicing > U2-type-intron-specific major spliceosome > U2 small nuclear ribonucleoprotein particle (snRNP) > pre-mRNA splicing factor (SPF30) (1); RNA processing > pre-mRNA splicing > U2-type-intron-specific major spliceosome > U2 small nuclear ribonucleoprotein particle (snRNP) > pre-mRNA splicing factor (SPF31) (1); RNA processing > pre-mRNA splicing > U2-type-intron-specific major spliceosome > U2 small nuclear ribonucleoprotein particle (snRNP) > pre-mRNA splicing factor (SFPS/DRT111) (1); RNA processing > pre-mRNA splicing > U2-type-intron-specific major spliceosome > U2 small nuclear ribonucleoprotein particle (snRNP) > pre-mRNA splicing factor (SF1) (1)

RNA processing > pre-mRNA splicing > U2-type-intron-specific major spliceosome > U2 small nuclear ribonucleoprotein particle (snRNP) > protein factor (U2A) (1):
- LOC100839483 (U2 small nuclear ribonucleoprotein A')

RNA processing > pre-mRNA splicing > U2-type-intron-specific major spliceosome > U2 small nuclear ribonucleoprotein particle (snRNP) > snRNP-associated protein (SR140) (2):
- LOC100843167 (protein RRC1)
- LOC100845412 (protein RRC1)

RNA processing > pre-mRNA splicing > U2-type-intron-specific major spliceosome > U2 small nuclear ribonucleoprotein particle (snRNP) > U2AF pre-RNA splicing auxiliary factor heterodimer (6):
- LOC100820960 (splicing factor U2af large subunit B)
- LOC100821343 (splicing factor U2af large subunit A)
- LOC100821747 (splicing factor U2af large subunit B)
- LOC100822535 (splicing factor U2af small subunit B)
- LOC100827377 (splicing factor U2af small subunit B)
- LOC100832894 (splicing factor U2af small subunit A)

RNA processing > pre-mRNA splicing > U2-type-intron-specific major spliceosome > U2 small nuclear ribonucleoprotein particle (snRNP) > protein factor (U2B) (1):
LOC100845326

RNA processing > pre-mRNA splicing > U2-type-intron-specific major spliceosome > U2 small nuclear ribonucleoprotein particle (snRNP) > splicing factor 3A complex (3):
- LOC100823915 (splicing factor 3A subunit 2)
- LOC100837688 (splicing factor SF3a60 homolog)
- LOC100845178 (probable splicing factor 3A subunit 1)

RNA processing > pre-mRNA splicing > U2-type-intron-specific major spliceosome > U2 small nuclear ribonucleoprotein particle (snRNP) > splicing factor 3B complex (8):
Bradi1g04245, LOC100822253, LOC100835688, LOC100838398, LOC100839729, LOC100841881, LOC100842900, LOC100843379

RNA processing > pre-mRNA splicing > U2-type-intron-specific major spliceosome > U2 small nuclear ribonucleoprotein particle (snRNP) > pre-mRNA splicing factor (PHF5) (2):
LOC100828958 LOC100833863

RNA processing > pre-mRNA splicing > U2-type-intron-specific major spliceosome > U2 small nuclear ribonucleoprotein particle (snRNP) > pre-mRNA splicing factor (SPF30) (1):
- LOC100831866 (survival of motor neuron-related-splicing factor 30)

RNA processing > pre-mRNA splicing > U2-type-intron-specific major spliceosome > U2 small nuclear ribonucleoprotein particle (snRNP) > pre-mRNA splicing factor (SPF31) (1):
Bradi1g67451

RNA processing > pre-mRNA splicing > U2-type-intron-specific major spliceosome > U2 small nuclear ribonucleoprotein particle (snRNP) > pre-mRNA splicing factor (SFPS/DRT111) (1):
Bradi1g74670

RNA processing > pre-mRNA splicing > U2-type-intron-specific major spliceosome > U2 small nuclear ribonucleoprotein particle (snRNP) > pre-mRNA splicing factor (SF1) (1):
- LOC100833136 (splicing factor-like protein 1)
